Organism: Petunia axillaris
Source: MapMan bin assignment (PLAZA 5.0)

Genes assigned to this bin (2):
- Peaxi162Scf00717g00217
- Peaxi162Scf00098g00148

MapMan bin: Cellular respiration > tricarboxylic acid cycle > succinate dehydrogenase complex > components > component SDH6
Identifier: 2.3.6.1.6
Parent bin: Cellular respiration > tricarboxylic acid cycle > succinate dehydrogenase complex > components
